RNA processing > organelle RNA modification > tRNA ribonuclease activities
Solanum tuberosum, MapMan bin assignment (Mercator4 v7, UniTato)

Identifier: 15.7.4
Parent bin: RNA processing > organelle RNA modification
Child terms with annotated genes: RNA processing > organelle RNA modification > tRNA ribonuclease activities > exoribonuclease *(RNase R) (1)

RNA processing > organelle RNA modification > tRNA ribonuclease activities > exoribonuclease *(RNase R) (1):
Soltu.DM.09G002100
